One subsystem of AGORA2 Lachnospiraceae nov ERR1022402, a genome-scale metabolic model of Lachnospiraceae nov ERR1022402, version 2.01: 7 reactions and 17 genes.
Reactions are grouped by the subsystem they have in other AGORA2 strains.

reaction | equation | compartment | EC | gene rule | PMID
ATP synthase (four protons for one ATP) | ADP [cytoplasm] + 4 H+ [extracellular] + phosphate [cytoplasm] → ATP [cytoplasm] + H2O [cytoplasm] + 3 H+ [cytoplasm] | several | 3.6.3.14 | ERR1022402.contigs.RAST.CDS.240 and unknown gene and ERR1022402.contigs.RAST.CDS.242 and unknown gene and ERR1022402.contigs.RAST.CDS.241 and ERR1022402.contigs.RAST.CDS.243 and unknown genes and (ERR1022402.contigs.RAST.CDS.244 or ERR1022402.contigs.RAST.CDS.23) | -
cytochrome oxidase bd (ubiquinol-8: 2 protons) | 2 H+ [cytoplasm] + 0.5 O2 [cytoplasm] + Ubiquinol-8 [cytoplasm] → H2O [cytoplasm] + 2 H+ [extracellular] + Ubiquinone-8 [cytoplasm] | several | 1.10.3.14 | unknown gene and (ERR1022402.contigs.RAST.CDS.1576 or ERR1022402.contigs.RAST.CDS.317 or ERR1022402.contigs.RAST.CDS.3094) and (ERR1022402.contigs.RAST.CDS.3105 or ERR1022402.contigs.RAST.CDS.1575 or ERR1022402.contigs.RAST.CDS.3093) and unknown genes | -
NADH dehydrogenase (ubiquinone-8 & 3.5 protons) | 4.5 H+ [cytoplasm] + NADH [cytoplasm] + Ubiquinone-8 [cytoplasm] → 3.5 H+ [extracellular] + NAD+ [cytoplasm] + Ubiquinol-8 [cytoplasm] | several | 1.6.5.3 | unknown genes and (ERR1022402.contigs.RAST.CDS.861 or ERR1022402.contigs.RAST.CDS.863) | -
nitrite Reductase (NADH) | 5 H+ + 3 NADH + Nitrite → 2 H2O + 3 NAD+ + Ammonium | cytoplasm | 1.7.1.15 | ERR1022402.contigs.RAST.CDS.2972 | -
Nitrite reductase (NADP) | 5 H+ + 3 NADPH + Nitrite → 2 H2O + 3 NADP+ + Ammonium | cytoplasm | 1.7.1.4 | ERR1022402.contigs.RAST.CDS.2972 | -
Trimethylamine N-oxide reductase menaquinol 8 (extracellular) irreversible | H+ [extracellular] + Menaquinol 8 [cytoplasm] + Trimethylamine N-oxide [extracellular] → H2O [extracellular] + Menaquinone 8 [cytoplasm] + trimethylamine [extracellular] | several | 1.6.6.9 | ERR1022402.contigs.RAST.CDS.2117 or ERR1022402.contigs.RAST.CDS.1705 | -
Trimethylamine N-oxide reductase demethylmenaquinol 8 (extracellular) | 2-Demethylmenaquinol 8 [cytoplasm] + H+ [extracellular] + Trimethylamine N-oxide [extracellular] ⇌ 2-Demethylmenaquinone 8 [cytoplasm] + H2O [extracellular] + trimethylamine [extracellular] | several | 1.6.6.9 | ERR1022402.contigs.RAST.CDS.1705 or ERR1022402.contigs.RAST.CDS.2117 | -

Genes: ERR1022402.contigs.RAST.CDS.240, ERR1022402.contigs.RAST.CDS.242, ERR1022402.contigs.RAST.CDS.241, ERR1022402.contigs.RAST.CDS.243, ERR1022402.contigs.RAST.CDS.244, ERR1022402.contigs.RAST.CDS.23, ERR1022402.contigs.RAST.CDS.1576, ERR1022402.contigs.RAST.CDS.317, ERR1022402.contigs.RAST.CDS.3094, ERR1022402.contigs.RAST.CDS.3105, ERR1022402.contigs.RAST.CDS.1575, ERR1022402.contigs.RAST.CDS.3093, ERR1022402.contigs.RAST.CDS.861, ERR1022402.contigs.RAST.CDS.863, ERR1022402.contigs.RAST.CDS.2972, ERR1022402.contigs.RAST.CDS.2117, ERR1022402.contigs.RAST.CDS.1705

Subsystem: Respiration